A KEGG organism pathway
Organism: Anopheles moucheti (Eukaryotes > Animals > Insects > Diptera)
Genes are placed on KEGG's reference pathway by orthology. The organism may not use every step.
Only part of this genome's gene assignments is listed here.

[Reaction sequence 1]
1) UDP-glucose <=> UDP-glucuronate. UDP-glucose + H2O + 2 NAD+ <=> UDP-glucuronate + 2 NADH + 2 H+ (R00286, EC 1.1.1.22). Catalysed by UDPglucose 6-dehydrogenase: sgl (128302935).
2) UDP-glucuronate <=> beta-D-Glucuronoside. UDP-glucuronate + ROH <=> UDP + beta-D-Glucuronoside (R01383, EC 2.4.1.17). Catalysed by glucuronosyltransferase: 128297613, 128299571, 128299756, 128300388, 128301726, 128301776, 128301865, 128303098, 128303099, 128304075, 128304349, 128304675, 128304676, 128304758, 128305769, 128310209.
3) beta-D-Glucuronoside => D-Glucuronate. H2O + beta-D-Glucuronoside <=> D-Glucuronate + Alcohol (R01478, EC 3.2.1.31). Catalysed by beta-glucuronidase: 128303476.
4) D-Glucuronate <=> L-Gulonate. L-Gulonate + NADP+ <=> D-Glucuronate + NADPH + H+ (R01481, EC 1.1.1.2). Catalysed by alcohol dehydrogenase (NADP+): 128299107.
5) L-Gulonate <=> 3-Dehydro-L-gulonate. L-Gulonate + NAD+ <=> 3-Dehydro-L-gulonate + NADH + H+ (R02640, EC 1.1.1.45). Catalysed by L-gulonate 3-dehydrogenase: Had1 (128304935).
6) 3-Dehydro-L-gulonate <=> L-Xylulose. 3-Dehydro-L-gulonate <=> L-Xylulose + CO2 (R01905, EC 4.1.1.34). Catalysed by dehydro-L-gulonate decarboxylase: 128305061.
7) L-Xylulose <=> Xylitol. Xylitol + NADP+ <=> L-Xylulose + NADPH + H+ (R01904, EC 1.1.1.10). Catalysed by L-xylulose reductase: 128303959.
8) Xylitol <=> D-Xylulose. Xylitol + NAD+ <=> D-Xylulose + NADH + H+ (R01896, EC 1.1.1.14). Catalysed by L-iditol 2-dehydrogenase: 128296711, 128297222, 128297474, 128306530.
9) D-Xylulose <=> D-Xylulose 5-phosphate. ATP + D-Xylulose <=> ADP + D-Xylulose 5-phosphate (R01639, EC 2.7.1.17). Catalysed by xylulokinase: 128307046.

[Further reactions]
D-Glucose 1-phosphate => UDP-glucose. UTP + D-Glucose 1-phosphate <=> Diphosphate + UDP-glucose (R00289, EC 2.7.7.9). Catalysed by UTP--glucose-1-phosphate uridylyltransferase: UGP (128310393).
Xylitol <=> D-Xylose. Xylitol + NADP+ <=> D-Xylose + NADPH + H+ (R01431, EC 1.1.1.21). Catalysed by aldehyde reductase: 128296873, 128298164, 128299176, 128299178, 128299278, 128304070, 128310138.
D-Xylose => D-Xylonolactone. D-Xylose + NADP+ <=> D-Xylonolactone + NADPH + H+ (R01430, EC 1.1.1.179). Catalysed by dihydrodiol dehydrogenase / D-xylose 1-dehydrogenase (NADP): 128300696, 128301195.
D-Ribulose 5-phosphate <=> D-Xylulose 5-phosphate (R01529, EC 5.1.3.1). Catalysed by ribulose-phosphate 3-epimerase: Rpe (128303826).
D-Ribulose <=> D-Ribulose 5-phosphate. ATP + D-Ribulose <=> ADP + D-Ribulose 5-phosphate (R01526, EC 2.7.1.47). Catalysed by D-ribulokinase: 128302310.
L-Arabitol <=> L-Arabinose. L-Arabitol + NAD+ <=> L-Arabinose + NADH + H+ (R01758, EC 1.1.1.21). Catalysed by aldehyde reductase: 128296873, 128298164, 128299176, 128299178, 128299278, 128304070, 128310138.
L-Arabitol <=> L-Arabinose. L-Arabitol + NADP+ <=> L-Arabinose + NADPH + H+ (R01759, EC 1.1.1.21). Catalysed by aldehyde reductase: 128296873, 128298164, 128299176, 128299178, 128299278, 128304070, 128310138.

The pathway described above: Pentose and glucuronate interconversions - Anopheles moucheti
KEGG pathway amou00040
Class: Metabolism > Carbohydrate metabolism

[Modules complete in this genome]
Glucuronate pathway (uronate pathway) (M00014)
